A6JYT8
Organism: Rattus norvegicus (translated from human by orthology)
Identifier: A6JYT8

Regulation collected from pathway and interaction resources:
- Foxp3 regulates transcription of A6JYT8 [HTRIdb; PMID 20554955]